Organism: Triticum urartu
Source: PlantRegMap
Method: promoter scan with the factor's binding motif, no further support

Genes with the motif in their promoter (831):
EPlTURG00000000396, EPlTURG00000000415, EPlTURG00000000534, EPlTURG00000000637, EPlTURG00000001132, EPlTURG00000001573, EPlTURG00000001697, EPlTURG00000001757, EPlTURG00000001884, EPlTURG00000001954, EPlTURG00000002161, EPlTURG00000002235, EPlTURG00000002295, EPlTURG00000002357, EPlTURG00000002565, EPlTURG00000002665, EPlTURG00000010048, TRIUR3_00387, TRIUR3_00514, TRIUR3_00525, TRIUR3_00675, TRIUR3_00691, TRIUR3_00775, TRIUR3_00848, TRIUR3_00965,
TRIUR3_01037, TRIUR3_01039, TRIUR3_01042, TRIUR3_01059, TRIUR3_01173, TRIUR3_01178, TRIUR3_01260, TRIUR3_01302, TRIUR3_01316, TRIUR3_01351, TRIUR3_01358, TRIUR3_01359, TRIUR3_01537, TRIUR3_01568, TRIUR3_01646, TRIUR3_01663, TRIUR3_01720, TRIUR3_01728, TRIUR3_01789, TRIUR3_01925, TRIUR3_01978, TRIUR3_02019, TRIUR3_02146, TRIUR3_02195, TRIUR3_02292,
TRIUR3_02308, TRIUR3_02340, TRIUR3_02381, TRIUR3_02451, TRIUR3_02455, TRIUR3_02518, TRIUR3_02603, TRIUR3_02674, TRIUR3_02742, TRIUR3_02752, TRIUR3_02773, TRIUR3_02810, TRIUR3_02812, TRIUR3_02849, TRIUR3_02941, TRIUR3_03009, TRIUR3_03035, TRIUR3_03072, TRIUR3_03074, TRIUR3_03136, TRIUR3_03198, TRIUR3_03212, TRIUR3_03219, TRIUR3_03220, TRIUR3_03221,
TRIUR3_03228, TRIUR3_03305, TRIUR3_03314, TRIUR3_03322, TRIUR3_03342, TRIUR3_03390, TRIUR3_03415, TRIUR3_03434, TRIUR3_03476, TRIUR3_03569, TRIUR3_03592, TRIUR3_03599, TRIUR3_03616, TRIUR3_03618, TRIUR3_03644, TRIUR3_03762, TRIUR3_03788, TRIUR3_03841, TRIUR3_03880, TRIUR3_03899, TRIUR3_03929, TRIUR3_04005, TRIUR3_04010, TRIUR3_04011, TRIUR3_04093,
TRIUR3_04161, TRIUR3_04215, TRIUR3_04234, TRIUR3_04235, TRIUR3_04275, TRIUR3_04331, TRIUR3_04332, TRIUR3_04383, TRIUR3_04387, TRIUR3_04419, TRIUR3_04420, TRIUR3_04501, TRIUR3_04596, TRIUR3_04740, TRIUR3_04800, TRIUR3_04803, TRIUR3_04850, TRIUR3_04858, TRIUR3_05034, TRIUR3_05039, TRIUR3_05104, TRIUR3_05132, TRIUR3_05188, TRIUR3_05242, TRIUR3_05277,
TRIUR3_05338, TRIUR3_05394, TRIUR3_05479, TRIUR3_05615, TRIUR3_05623, TRIUR3_05625, TRIUR3_05662, TRIUR3_05663, TRIUR3_05664, TRIUR3_05710, TRIUR3_05920, TRIUR3_05927, TRIUR3_05948, TRIUR3_06000, TRIUR3_06070, TRIUR3_06084, TRIUR3_06115, TRIUR3_06164, TRIUR3_06181, TRIUR3_06257, TRIUR3_06303, TRIUR3_06352, TRIUR3_06394, TRIUR3_06472, TRIUR3_06552,
TRIUR3_06642, TRIUR3_06643, TRIUR3_06663, TRIUR3_06665, TRIUR3_06666, TRIUR3_06722, TRIUR3_06814, TRIUR3_06898, TRIUR3_06939, TRIUR3_06999, TRIUR3_07015, TRIUR3_07016, TRIUR3_07092, TRIUR3_07141, TRIUR3_07148, TRIUR3_07151, TRIUR3_07158, TRIUR3_07254, TRIUR3_07294, TRIUR3_07302, TRIUR3_07416, TRIUR3_07465, TRIUR3_07466, TRIUR3_07469, TRIUR3_07471,
TRIUR3_07473, TRIUR3_07549, TRIUR3_07570, TRIUR3_07667, TRIUR3_07843, TRIUR3_08003, TRIUR3_08130, TRIUR3_08150, TRIUR3_08239, TRIUR3_08299, TRIUR3_08324, TRIUR3_08334, TRIUR3_08372, TRIUR3_08414, TRIUR3_08415, TRIUR3_08439, TRIUR3_08524, TRIUR3_08538, TRIUR3_08589, TRIUR3_08619, TRIUR3_08648, TRIUR3_08807, TRIUR3_08906, TRIUR3_08910, TRIUR3_08921,
TRIUR3_09099, TRIUR3_09117, TRIUR3_09182, TRIUR3_09233, TRIUR3_09237, TRIUR3_09242, TRIUR3_09282, TRIUR3_09374, TRIUR3_09380, TRIUR3_09402, TRIUR3_09495, TRIUR3_09513, TRIUR3_09522, TRIUR3_09665, TRIUR3_09692, TRIUR3_09739, TRIUR3_09889, TRIUR3_09940, TRIUR3_09975, TRIUR3_10006, TRIUR3_10038, TRIUR3_10174, TRIUR3_10235, TRIUR3_10271, TRIUR3_10310,
TRIUR3_10394, TRIUR3_10395, TRIUR3_10397, TRIUR3_10418, TRIUR3_10508, TRIUR3_10518, TRIUR3_10558, TRIUR3_10618, TRIUR3_10629, TRIUR3_10651, TRIUR3_10661, TRIUR3_10851, TRIUR3_10881, TRIUR3_10914, TRIUR3_10969, TRIUR3_11038, TRIUR3_11043, TRIUR3_11058, TRIUR3_11068, TRIUR3_11095, TRIUR3_11176, TRIUR3_11320, TRIUR3_11436, TRIUR3_11506, TRIUR3_11560,
TRIUR3_11653, TRIUR3_11693, TRIUR3_11717, TRIUR3_11781, TRIUR3_11796, TRIUR3_11817, TRIUR3_11822, TRIUR3_11857, TRIUR3_11862, TRIUR3_11863, TRIUR3_11865, TRIUR3_11899, TRIUR3_11917, TRIUR3_11943, TRIUR3_11990, TRIUR3_12011, TRIUR3_12041, TRIUR3_12121, TRIUR3_12151, TRIUR3_12194, TRIUR3_12235, TRIUR3_12252, TRIUR3_12347, TRIUR3_12401, TRIUR3_12403,
TRIUR3_12462, TRIUR3_12467, TRIUR3_12516, TRIUR3_12705, TRIUR3_12808, TRIUR3_12856, TRIUR3_12874, TRIUR3_12919, TRIUR3_12936, TRIUR3_12971, TRIUR3_13080, TRIUR3_13101, TRIUR3_13250, TRIUR3_13251, TRIUR3_13315, TRIUR3_13322, TRIUR3_13442, TRIUR3_13455, TRIUR3_13475, TRIUR3_13544, TRIUR3_13584, TRIUR3_13632, TRIUR3_13668, TRIUR3_13670, TRIUR3_13696,
TRIUR3_13794, TRIUR3_13930, TRIUR3_13943, TRIUR3_13970, TRIUR3_14053, TRIUR3_14074, TRIUR3_14101, TRIUR3_14109, TRIUR3_14138, TRIUR3_14146, TRIUR3_14162, TRIUR3_14170, TRIUR3_14185, TRIUR3_14192, TRIUR3_14211, TRIUR3_14217, TRIUR3_14239, TRIUR3_14266, TRIUR3_14319, TRIUR3_14374, TRIUR3_14431, TRIUR3_14469, TRIUR3_14518, TRIUR3_14585, TRIUR3_14590,
TRIUR3_14691, TRIUR3_14703, TRIUR3_14723, TRIUR3_14807, TRIUR3_14930, TRIUR3_15020, TRIUR3_15260, TRIUR3_15326, TRIUR3_15385, TRIUR3_15410, TRIUR3_15434, TRIUR3_15467, TRIUR3_15551, TRIUR3_15645, TRIUR3_15650, TRIUR3_15724, TRIUR3_15839, TRIUR3_15860, TRIUR3_15912, TRIUR3_15926, TRIUR3_16028, TRIUR3_16138, TRIUR3_16156, TRIUR3_16212, TRIUR3_16240,
TRIUR3_16359, TRIUR3_16365, TRIUR3_16373, TRIUR3_16464, TRIUR3_16495, TRIUR3_16515, TRIUR3_16574, TRIUR3_16625, TRIUR3_16647, TRIUR3_16749, TRIUR3_16758, TRIUR3_16762, TRIUR3_16846, TRIUR3_16997, TRIUR3_17043, TRIUR3_17132, TRIUR3_17140, TRIUR3_17184, TRIUR3_17211, TRIUR3_17287, TRIUR3_17311, TRIUR3_17320, TRIUR3_17371, TRIUR3_17466, TRIUR3_17500,
TRIUR3_17501, TRIUR3_17516, TRIUR3_17526, TRIUR3_17534, TRIUR3_17559, TRIUR3_17577, TRIUR3_17583, TRIUR3_17646, TRIUR3_17709, TRIUR3_17738, TRIUR3_17742, TRIUR3_17844, TRIUR3_17928, TRIUR3_17990, TRIUR3_18031, TRIUR3_18036, TRIUR3_18060, TRIUR3_18110, TRIUR3_18119, TRIUR3_18142, TRIUR3_18191, TRIUR3_18258, TRIUR3_18260, TRIUR3_18363, TRIUR3_18486,
TRIUR3_18496, TRIUR3_18501, TRIUR3_18505, TRIUR3_18525, TRIUR3_18563, TRIUR3_18630, TRIUR3_18770, TRIUR3_18791, TRIUR3_18829, TRIUR3_18839, TRIUR3_18847, TRIUR3_18879, TRIUR3_18883, TRIUR3_19019, TRIUR3_19063, TRIUR3_19073, TRIUR3_19121, TRIUR3_19132, TRIUR3_19155, TRIUR3_19185, TRIUR3_19238, TRIUR3_19239, TRIUR3_19286, TRIUR3_19300, TRIUR3_19318,
TRIUR3_19341, TRIUR3_19370, TRIUR3_19380, TRIUR3_19451, TRIUR3_19557, TRIUR3_19610, TRIUR3_19614, TRIUR3_19616, TRIUR3_19624, TRIUR3_19635, TRIUR3_19672, TRIUR3_19720, TRIUR3_19771, TRIUR3_19903, TRIUR3_19930, TRIUR3_20017, TRIUR3_20080, TRIUR3_20146, TRIUR3_20200, TRIUR3_20252, TRIUR3_20257, TRIUR3_20341, TRIUR3_20356, TRIUR3_20502, TRIUR3_20505,
TRIUR3_20550, TRIUR3_20581, TRIUR3_20620, TRIUR3_20627, TRIUR3_20654, TRIUR3_20655, TRIUR3_20674, TRIUR3_20731, TRIUR3_20760, TRIUR3_20771, TRIUR3_20772, TRIUR3_20820, TRIUR3_20908, TRIUR3_21021, TRIUR3_21073, TRIUR3_21214, TRIUR3_21217, TRIUR3_21243, TRIUR3_21311, TRIUR3_21326, TRIUR3_21387, TRIUR3_21438, TRIUR3_21500, TRIUR3_21560, TRIUR3_21582,
TRIUR3_21619, TRIUR3_21621, TRIUR3_21639, TRIUR3_21675, TRIUR3_21678, TRIUR3_21684, TRIUR3_21739, TRIUR3_21915, TRIUR3_21959, TRIUR3_21964, TRIUR3_21973, TRIUR3_22023, TRIUR3_22070, TRIUR3_22093, TRIUR3_22139, TRIUR3_22211, TRIUR3_22230, TRIUR3_22278, TRIUR3_22290, TRIUR3_22313, TRIUR3_22364, TRIUR3_22471, TRIUR3_22479, TRIUR3_22514, TRIUR3_22517,
TRIUR3_22555, TRIUR3_22562, TRIUR3_22571, TRIUR3_22594, TRIUR3_22622, TRIUR3_22748, TRIUR3_22779, TRIUR3_22809, TRIUR3_22877, TRIUR3_22885, TRIUR3_22892, TRIUR3_22926, TRIUR3_22988, TRIUR3_23025, TRIUR3_23060, TRIUR3_23079, TRIUR3_23096, TRIUR3_23106, TRIUR3_23111, TRIUR3_23204, TRIUR3_23233, TRIUR3_23276, TRIUR3_23355, TRIUR3_23402, TRIUR3_23429,
TRIUR3_23452, TRIUR3_23462, TRIUR3_23615, TRIUR3_23623, TRIUR3_23636, TRIUR3_23710, TRIUR3_23800, TRIUR3_23805, TRIUR3_23821, TRIUR3_23842, TRIUR3_23862, TRIUR3_23863, TRIUR3_23867, TRIUR3_23891, TRIUR3_23905, TRIUR3_23914, TRIUR3_23963, TRIUR3_23977, TRIUR3_23986, TRIUR3_24098, TRIUR3_24115, TRIUR3_24177, TRIUR3_24206, TRIUR3_24237, TRIUR3_24247,
TRIUR3_24270, TRIUR3_24299, TRIUR3_24304, TRIUR3_24322, TRIUR3_24491, TRIUR3_24537, TRIUR3_24544, TRIUR3_24545, TRIUR3_24591, TRIUR3_24630, TRIUR3_24740, TRIUR3_24750, TRIUR3_24765, TRIUR3_24819, TRIUR3_24840, TRIUR3_24874, TRIUR3_24896, TRIUR3_24990, TRIUR3_25012, TRIUR3_25018, TRIUR3_25053, TRIUR3_25067, TRIUR3_25072, TRIUR3_25111, TRIUR3_25162,
TRIUR3_25172, TRIUR3_25189, TRIUR3_25230, TRIUR3_25276, TRIUR3_25331, TRIUR3_25418, TRIUR3_25439, TRIUR3_25504, TRIUR3_25551, TRIUR3_25598, TRIUR3_25624, TRIUR3_25726, TRIUR3_25751, TRIUR3_25768, TRIUR3_25822, TRIUR3_25848, TRIUR3_25854, TRIUR3_25864, TRIUR3_25987, TRIUR3_26052, TRIUR3_26075, TRIUR3_26153, TRIUR3_26157, TRIUR3_26184, TRIUR3_26262,
TRIUR3_26264, TRIUR3_26305, TRIUR3_26323, TRIUR3_26375, TRIUR3_26406, TRIUR3_26440, TRIUR3_26442, TRIUR3_26459, TRIUR3_26574, TRIUR3_26687, TRIUR3_26704, TRIUR3_26724, TRIUR3_26752, TRIUR3_26753, TRIUR3_26902, TRIUR3_26996, TRIUR3_27015, TRIUR3_27113, TRIUR3_27126, TRIUR3_27164, TRIUR3_27176, TRIUR3_27274, TRIUR3_27305, TRIUR3_27338, TRIUR3_27353,
TRIUR3_27398, TRIUR3_27470, TRIUR3_27507, TRIUR3_27564, TRIUR3_27566, TRIUR3_27673, TRIUR3_27685, TRIUR3_27710, TRIUR3_27728, TRIUR3_27787, TRIUR3_27807, TRIUR3_27849, TRIUR3_27906, TRIUR3_27982, TRIUR3_28082, TRIUR3_28109, TRIUR3_28158, TRIUR3_28325, TRIUR3_28345, TRIUR3_28403, TRIUR3_28439, TRIUR3_28472, TRIUR3_28483, TRIUR3_28510, TRIUR3_28541,
TRIUR3_28650, TRIUR3_28679, TRIUR3_28706, TRIUR3_28736, TRIUR3_28770, TRIUR3_28774, TRIUR3_28781, TRIUR3_28819, TRIUR3_28877, TRIUR3_28879, TRIUR3_28890, TRIUR3_28915, TRIUR3_29052, TRIUR3_29084, TRIUR3_29128, TRIUR3_29169, TRIUR3_29201, TRIUR3_29217, TRIUR3_29258, TRIUR3_29301, TRIUR3_29304, TRIUR3_29335, TRIUR3_29337, TRIUR3_29362, TRIUR3_29372,
TRIUR3_29467, TRIUR3_29484, TRIUR3_29486, TRIUR3_29535, TRIUR3_29555, TRIUR3_29573, TRIUR3_29584, TRIUR3_29603, TRIUR3_29637, TRIUR3_29668, TRIUR3_29755, TRIUR3_29765, TRIUR3_29783, TRIUR3_29803, TRIUR3_29808, TRIUR3_29817, TRIUR3_29846, TRIUR3_29937, TRIUR3_29981, TRIUR3_29999, TRIUR3_30147, TRIUR3_30173, TRIUR3_30196, TRIUR3_30226, TRIUR3_30237,
TRIUR3_30245, TRIUR3_30322, TRIUR3_30338, TRIUR3_30344, TRIUR3_30359, TRIUR3_30370, TRIUR3_30454, TRIUR3_30455, TRIUR3_30465, TRIUR3_30470, TRIUR3_30583, TRIUR3_30629, TRIUR3_30745, TRIUR3_30836, TRIUR3_31000, TRIUR3_31016, TRIUR3_31034, TRIUR3_31070, TRIUR3_31080, TRIUR3_31089, TRIUR3_31091, TRIUR3_31187, TRIUR3_31236, TRIUR3_31264, TRIUR3_31283,
TRIUR3_31296, TRIUR3_31304, TRIUR3_31315, TRIUR3_31322, TRIUR3_31334, TRIUR3_31342, TRIUR3_31443, TRIUR3_31474, TRIUR3_31486, TRIUR3_31531, TRIUR3_31623, TRIUR3_31671, TRIUR3_31724, TRIUR3_31753, TRIUR3_31755, TRIUR3_31760, TRIUR3_31783, TRIUR3_31806, TRIUR3_31832, TRIUR3_31833, TRIUR3_31839, TRIUR3_31842, TRIUR3_31899, TRIUR3_32075, TRIUR3_32135,
TRIUR3_32205, TRIUR3_32248, TRIUR3_32276, TRIUR3_32296, TRIUR3_32324, TRIUR3_32338, TRIUR3_32355, TRIUR3_32407, TRIUR3_32449, TRIUR3_32520, TRIUR3_32549, TRIUR3_32713, TRIUR3_32743, TRIUR3_32746, TRIUR3_32756, TRIUR3_32763, TRIUR3_32847, TRIUR3_32873, TRIUR3_32914, TRIUR3_32964, TRIUR3_32978, TRIUR3_32989, TRIUR3_33104, TRIUR3_33110, TRIUR3_33157,
TRIUR3_33240, TRIUR3_33242, TRIUR3_33320, TRIUR3_33327, TRIUR3_33344, TRIUR3_33376, TRIUR3_33460, TRIUR3_33583, TRIUR3_33650, TRIUR3_33657, TRIUR3_33660, TRIUR3_33696, TRIUR3_33699, TRIUR3_33759, TRIUR3_33858, TRIUR3_33899, TRIUR3_33900, TRIUR3_33906, TRIUR3_33948, TRIUR3_33966, TRIUR3_34097, TRIUR3_34159, TRIUR3_34167, TRIUR3_34198, TRIUR3_34200,
TRIUR3_34226, TRIUR3_34252, TRIUR3_34407, TRIUR3_34479, TRIUR3_34493, TRIUR3_34525, TRIUR3_34538, TRIUR3_34539, TRIUR3_34547, TRIUR3_34609, TRIUR3_34656, TRIUR3_34662, TRIUR3_34663, TRIUR3_34923, TRIUR3_34933, TRIUR3_34934, TRIUR3_34981, TRIUR3_35030, TRIUR3_35068, TRIUR3_35126, TRIUR3_35162, TRIUR3_35165, TRIUR3_35205, TRIUR3_35211, TRIUR3_35216,
TRIUR3_35269, TRIUR3_35334, TRIUR3_35373, TRIUR3_35412, TRIUR3_35419, TRIUR3_35471

Regulon: TRIUR3_24509 targets
